Organism: Methanospirillum stamsii. Proteins placed by automatic annotation (unreviewed entries).

Sub-pathway: L-serine from 3-phospho-D-glycerate
Step 1 of 3: phosphoglycerate dehydrogenase (EC 1.1.1.95). Genes: DLD82_01300 (A0A2V2NIH8)
  (2R)-3-phosphoglycerate + NAD(+) = 3-phosphooxypyruvate + NADH + H(+) [RHEA:12641]

Pathway: L-serine biosynthesis (amino-acid biosynthesis) in Methanospirillum stamsii.
